# Rab18
Organism: Rattus norvegicus (translated from human by orthology)
Evidence: text mining, prediction, high-throughput screens or automatic expansion of pathway diagrams; not curated as such by hand
Identifier: A0A8I6AQ17

Text-mined or predicted regulation:
1. Camta1 induces transcription of Rab18 [ExTRI; PMID 23547968]
2. Rbpj induces transcription of Rab18 [ExTRI; PMID 23547968]
3. Smarcc1 induces transcription of Rab18 [GEREDB; PMID 19033529]
4. Transcription factors without a cited paper, each regulates transcription of Rab18: A0A8I5ZMQ8, Ets1, Foxa1, Tfap2c [PAZAR, DoRothEA confidence D]; A6IQQ6 [ReMap, DoRothEA confidence D]; Nrf1 [ENCODE-proximal]